Molybdopterin biosynthesis in Alkalihalophilus pseudofirmus OF4

Class: Cofactor biosynthesis. Proteins placed by automatic annotation (unreviewed entries).

Member: molybdopterin molybdotransferase (EC 2.10.1.1). Genes: moeA (BpOF4_02780, D3FW91)
  adenylyl-molybdopterin + molybdate = Mo-molybdopterin + AMP + H(+) [RHEA:35047]
Member: cyclic pyranopterin monophosphate synthase (EC 4.6.1.17). Genes: moaC (BpOF4_02790, D3FW93)
  (8S)-3',8-cyclo-7,8-dihydroguanosine 5'-triphosphate = cyclic pyranopterin phosphate + diphosphate [RHEA:49580]
Other members. Genes: moaD (BpOF4_02765, D3FW88), moaB (BpOF4_02785, D3FW92)
